Organism: Mycolicibacterium llatzerense. Proteins placed by automatic annotation (unreviewed entries).

Member: assimilatory sulfite reductase (ferredoxin) (EC 1.8.7.1). Genes: TL10_12465 (A0A0D1L6Z1)
  hydrogen sulfide + 6 oxidized [2Fe-2S]-[ferredoxin] + 3 H2O = sulfite + 6 reduced [2Fe-2S]-[ferredoxin] + 7 H(+) [RHEA:23132]

Pathway: nitrate reduction (assimilation) (nitrogen metabolism) in Mycolicibacterium llatzerense.
